C5-Branched dibasic acid metabolism - Roseomonas fluvialis
KEGG pathway rfl00660
Organism: Roseomonas fluvialis (Prokaryotes > Bacteria > Alphaproteobacteria > Roseomonas)
Genes are placed on KEGG's reference pathway by orthology. The organism may not use every step.
Only part of this genome's gene assignments is listed here.
Class: Metabolism > Carbohydrate metabolism

[Isoleucine biosynthesis, pyruvate => 2-oxobutanoate (module M00535, partly present)]
1. Pyruvate => (R)-2-Methylmalate. Reaction R07399.
2. (R)-2-Methylmalate <=> 2-Methylmaleate. (R)-2-Methylmalate <=> 2-Methylmaleate + H2O (R03896, EC 4.2.1.35). Catalysed by 3-isopropylmalate/(R)-2-methylmalate dehydratase large subunit: leuC1 (Rmf_31370), leuC (Rmf_33490); 3-isopropylmalate/(R)-2-methylmalate dehydratase small subunit: leuD_1 (Rmf_31380), leuD_2 (Rmf_33480).
3. 2-Methylmaleate <=> D-erythro-3-Methylmalate. 2-Methylmaleate + H2O <=> D-erythro-3-Methylmalate (R03898, EC 4.2.1.35). Catalysed by 3-isopropylmalate/(R)-2-methylmalate dehydratase large subunit: leuC1, leuC; 3-isopropylmalate/(R)-2-methylmalate dehydratase small subunit: leuD_1, leuD_2.
4. D-erythro-3-Methylmalate <=> 2-Oxobutanoate. 2-Oxobutanoate + CO2 + NADH + H+ <=> D-erythro-3-Methylmalate + NAD+ (R00994, EC 1.1.1.85). Catalysed by 3-isopropylmalate dehydrogenase: Rmf_16980, leuB1 (Rmf_31390), leuB (Rmf_33470).

[Further reactions]
  Pyruvate => (S)-2-Acetolactate. (S)-2-Acetolactate + CO2 <=> 2 Pyruvate (R00226, EC 2.2.1.6). Catalysed by acetolactate synthase I/II/III large subunit: Rmf_07470, Rmf_09750, Rmf_10900, ilvB_1 (Rmf_11610), Rmf_17430, ilvG (Rmf_19970), Rmf_23150, Rmf_26870, ilvB_2 (Rmf_28860), ilvB_3 (Rmf_48500); acetolactate synthase I/III small subunit: ilvH (Rmf_10910).
  Itaconate <=> Itaconyl-CoA. ATP + Itaconate + CoA <=> ADP + Orthophosphate + Itaconyl-CoA (R02404, EC 6.2.1.5). Catalysed by succinyl-CoA synthetase alpha subunit: Rmf_45790; succinyl-CoA synthetase beta subunit: sucC (Rmf_45780).
  Itaconyl-CoA <=> Itaconate. Succinyl-CoA + Itaconate <=> Succinate + Itaconyl-CoA (R02407, EC 2.8.3.-). Catalysed by itaconate CoA-transferase: Rmf_17580.
  (S)-2-Methylmalate <=> (3S)-Citramalyl-CoA. Succinyl-CoA + (S)-2-Methylmalate <=> Succinate + (3S)-Citramalyl-CoA (R03154, EC 2.8.3.22). Catalysed by itaconate CoA-transferase: Rmf_17580.
